Exopolysaccharide biosynthesis - Bordetella avium
KEGG pathway bav00543
Organism: Bordetella avium (Prokaryotes > Bacteria > Betaproteobacteria > Bordetella)
Projected from a reference pathway through KEGG orthologs, so not all of it need apply to this organism.
Class: Metabolism > Glycan biosynthesis and metabolism

Extracellular polysaccharides or exopolysaccharides (EPS) are diverse macromolecules synthesized by microorganisms and secreted into the surrounding environment. Major parts of biofilms for bacterial communities are formed by exopolysaccharides, such as colonic acid, alginate, Psl polysaccharide, poly-N-acetyl-glucosamine and vibrio polysaccharide. Other examples of EPSs include amylovoran and stewartan in plant-pathogenic bacteria, as well as industrially used xanthan.

Genes:
- srpH (BAV2552): serine acetyltransferase [K00640; EC 2.3.1.30]
- wssI (BAV2623): cellulose acetylase subunit [K19295]
- wssH (BAV2624): cellulose acetylase subunit [K19294]
- wssG (BAV2625): cellulose acetylase subunit [K19296]
- BAV2644: putative capsular polysaccharide biosynthesis O-acetyl transferase [K16568]
- BAV2652: Putative acetyltransferase [K16568]
